One subsystem of EMBL GEMs Endomicrobium proavitum Rsa215, a genome-scale metabolic model of Endomicrobium proavitum Rsa215: 6 reactions and 3 genes.
The model file names no subsystems; reactions are grouped by the subsystem or pathway that their identifiers have in BiGG, VMH, KEGG or MetaCyc, so a group may be only a fragment of its pathway.

reaction | equation | compartment | EC | gene rule | PMID
Murein D,D-carboxypeptidase (murein5p3p) (periplasm) | H2O + Two linked disacharide pentapeptide and tripeptide murein units (uncrosslinked, middle of chain) => D-Alanine + Two linked disacharide tetrapeptide and tripeptide murein units (uncrosslinked, middle of chain) | periplasm | 3.4.16.4 | - | -
Murein polymerizing transglycosylase | 2 Undecaprenyl-diphospho-N-acetylmuramoyl-(N-acetylglucosamine)-L-ala-D-glu-meso-2,6-diaminopimeloyl-D-ala-D-ala [cytosol] => 2 H+ [cytosol] + 2 Undecaprenyl diphosphate [cytosol] + Two linked disacharide pentapeptide murein units (uncrosslinked, middle of chain) [periplasm] | several | - | WP_052569932.1 or WP_052570824.1 | -
Murein crosslinking transpeptidase 1A:(A2pm->D-ala) (periplasm) | Two linked disacharide pentapeptide murein units (uncrosslinked, middle of chain) => D-Alanine + Two disacharide linked murein units, pentapeptide crosslinked tetrapeptide (A2pm->D-ala) (middle of chain) | periplasm | - | WP_052571486.1 | -
Murein D,D-carboxypeptidase (murein5px4p) (periplasm) | H2O + Two disacharide linked murein units, pentapeptide crosslinked tetrapeptide (A2pm->D-ala) (middle of chain) => D-Alanine + Two disacharide linked murein units, tetrapeptide corsslinked tetrapeptide (A2pm->D-ala) (middle of chain) | periplasm | 3.4.16.4 | - | -
Murein crosslinking transpeptidase 1B:(A2pm->A2pm) (periplasm) | Two linked disacharide pentapeptide murein units (uncrosslinked, middle of chain) => D-Alanyl-D-alanine + Two disacharide linked murein units, pentapeptide corsslinked tripeptide (A2pm->A2pm) (middle of chain) | periplasm | - | WP_052571486.1 | -
Murein L,D-carboxypeptidase (murein5px3p) (periplasm) | H2O + Two disacharide linked murein units, pentapeptide corsslinked tripeptide (A2pm->A2pm) (middle of chain) => D-Alanyl-D-alanine + Two disacharide linked murein units, tripeptide crosslinked tripeptide (A2pm->A2pm) (middle of chain) | periplasm | 3.4.17.13 | - | -

Subsystem: Murein Biosynthesis